Pathway: Homologous recombination - Psychrobacter cryohalolentis
KEGG pathway pcr03440
Organism: Psychrobacter cryohalolentis (Prokaryotes > Bacteria > other Gammaproteobacteria > Psychrobacter)
Derived from the reference map by orthology, which does not show that the pathway is active here.
Class: Genetic Information Processing > Replication and repair

[Genes]
* Pcryo_0720: exonuclease RecJ [K07462; EC 3.1.-.-]
* Pcryo_1958: single-strand binding protein [K03111]
* Pcryo_0005: DNA replication and repair protein RecF [K03629]
* Pcryo_0369: DNA replication and repair protein RecO [K03584]
* Pcryo_0800: DNA replication and repair protein RecR [K06187]
* Pcryo_2014: recA protein [K03553]
* Pcryo_0419: DNA polymerase I [K02335; EC 2.7.7.7]
* Pcryo_0684: Holliday junction DNA helicase subunit RuvA [K03550]
* Pcryo_0685: Holliday junction DNA helicase subunit RuvB [K03551; EC 5.6.2.4]
* Pcryo_0671: crossover junction endodeoxyribonuclease RuvC [K01159; EC 3.1.21.10]
* Pcryo_2402: ATP-dependent DNA helicase RecG [K03655; EC 5.6.2.4]
* Pcryo_1291: UvrD/REP helicase [K03582; EC 3.1.11.5]
* Pcryo_1290: putative exoribodeoxynuclease V, gamma subunit [K03583; EC 3.1.11.5]
* Pcryo_1292: exodeoxyribonuclease V, alpha subunit [K03581; EC 3.1.11.5]
* Pcryo_1214: DNA polymerase III, alpha subunit [K02337; EC 2.7.7.7]
* Pcryo_0004: DNA polymerase III, beta subunit [K02338; EC 2.7.7.7]
* Pcryo_1407: DNA polymerase III, gamma subunit / DNA polymerase III, tau subunit [K02343; EC 2.7.7.7]
* Pcryo_0564: DNA polymerase III, delta subunit [K02340; EC 2.7.7.7]
* Pcryo_1065: DNA polymerase III, delta prime subunit [K02341; EC 2.7.7.7]
* Pcryo_0437: Exonuclease [K02342; EC 2.7.7.7]
* Pcryo_0855: DNA polymerase III, epsilon subunit [K14159; EC 3.1.26.4, 2.7.7.7]
* Pcryo_0050: putative DNA polymerase III, chi subunit [K02339; EC 2.7.7.7]
* Pcryo_2007: replication restart DNA helicase PriA [K04066; EC 5.6.2.4]
